# PDE6G
Organism: Homo sapiens
Evidence: text mining, prediction, high-throughput screens or automatic expansion of pathway diagrams; not curated as such by hand
Identifier: P18545
Protein name: Rod cGMP 3',5'-cyclic phosphodiesterase subunit gamma

Text-mined or predicted regulation:
1. Transcription factors without a cited paper, each regulates transcription of PDE6G: EGR1 [PAZAR, DoRothEA confidence D]